Pathway: Lysine degradation - Coffea arabica (coffee)
KEGG pathway carb00310
Organism: Coffea arabica (coffee) (Eukaryotes > Plants > Eudicots > Madder family)
Genes are placed on KEGG's reference pathway by orthology. The organism may not use every step.
Only part of this genome's gene assignments is listed here.
Class: Metabolism > Amino acid metabolism

## Reactions
* Acetoacetyl-CoA => Acetyl-CoA. 2 Acetyl-CoA <=> CoA + Acetoacetyl-CoA (R00238, EC 2.3.1.9). Catalysed by acetyl-CoA C-acetyltransferase: 140016064.
* L-Pipecolate => (S)-2,3,4,5-Tetrahydropyridine-2-carboxylate. L-Pipecolate + Oxygen <=> (S)-2,3,4,5-Tetrahydropyridine-2-carboxylate + Hydrogen peroxide (R02204, EC 1.5.3.7). Catalysed by sarcosine oxidase / L-pipecolate oxidase: 113705479.
* Protein lysine => Protein N6-methyl-L-lysine. Protein lysine + S-Adenosyl-L-methionine <=> Protein N6-methyl-L-lysine + S-Adenosyl-L-homocysteine (R03875, EC 2.1.1.354, 2.1.1.356, 2.1.1.357, 2.1.1.369, 2.1.1.60). Catalysed by [histone H3]-lysine4/36 N-trimethyltransferase SMYD: 113712931; [histone H3]-lysine27 N-trimethyltransferase EZH2: 113718737; calmodulin-lysine N-methyltransferase: 113699469; [histone H3]-lysine4 N-trimethyltransferase ATXR3: 113690731; [histone H3]-lysine27 N-methyltransferase: 113724855, 113729901.
* Protein N6-methyl-L-lysine => Protein N6,N6-dimethyl-L-lysine. S-Adenosyl-L-methionine + Protein N6-methyl-L-lysine <=> S-Adenosyl-L-homocysteine + Protein N6,N6-dimethyl-L-lysine (R04866, EC 2.1.1.354, 2.1.1.356, 2.1.1.357, 2.1.1.60). Catalysed by [histone H3]-lysine4/36 N-trimethyltransferase SMYD: 113712931; [histone H3]-lysine27 N-trimethyltransferase EZH2: 113718737; calmodulin-lysine N-methyltransferase: 113699469; [histone H3]-lysine4 N-trimethyltransferase ATXR3: 113690731.
* Protein N6,N6-dimethyl-L-lysine => Protein N6,N6,N6-trimethyl-L-lysine. S-Adenosyl-L-methionine + Protein N6,N6-dimethyl-L-lysine <=> S-Adenosyl-L-homocysteine + Protein N6,N6,N6-trimethyl-L-lysine (R04867, EC 2.1.1.354, 2.1.1.356, 2.1.1.60). Catalysed by [histone H3]-lysine4/36 N-trimethyltransferase SMYD: 113712931; [histone H3]-lysine27 N-trimethyltransferase EZH2: 113718737; calmodulin-lysine N-methyltransferase: 113699469; [histone H3]-lysine4 N-trimethyltransferase ATXR3: 113690731.
